A KEGG organism pathway
Organism: Thermomonospora curvata (Prokaryotes > Bacteria > Actinomycetota > Thermomonospora)
The steps and any description are KEGG's general ones. This genome's genes are matched to them by orthology.

Reaction sequence 1 (genes listed for only part of it)
(1) D-Glucose 1-phosphate => dTDP-glucose. dTTP + D-Glucose 1-phosphate <=> Diphosphate + dTDP-glucose (R02328, EC 2.7.7.24). Catalysed by glucose-1-phosphate thymidylyltransferase: Tcur_2763.
(2) dTDP-glucose => dTDP-4-oxo-6-deoxy-D-glucose. dTDP-glucose <=> dTDP-4-oxo-6-deoxy-D-glucose + H2O (R06513, EC 4.2.1.46). Catalysed by dTDP-glucose 4,6-dehydratase: Tcur_2799.
(3) dTDP-4-oxo-6-deoxy-D-glucose => dTDP-4-dehydro-beta-L-rhamnose. Reaction R06514. No gene is listed for this step.
(4) dTDP-4-dehydro-beta-L-rhamnose => dTDP-L-rhamnose. Reaction R02777. No gene is listed for this step.

Further reactions
- UDP-glucose => UDP-glucuronate. UDP-glucose + H2O + 2 NAD+ <=> UDP-glucuronate + 2 NADH + 2 H+ (R00286, EC 1.1.1.22). Catalysed by UDPglucose 6-dehydrogenase: Tcur_2901.
- GDP-mannose => GDP-4-dehydro-6-deoxy-D-mannose. GDP-mannose <=> GDP-4-dehydro-6-deoxy-D-mannose + H2O (R00888, EC 4.2.1.47). Catalysed by GDPmannose 4,6-dehydratase: Tcur_2622.
- D-Glucose 1-phosphate <=> UDP-glucose. UTP + D-Glucose 1-phosphate <=> Diphosphate + UDP-glucose (R00289, EC 2.7.7.9). Catalysed by UTP--glucose-1-phosphate uridylyltransferase: Tcur_0911.
- N-Acetyl-alpha-D-glucosamine 1-phosphate => UDP-N-acetyl-alpha-D-glucosamine. UTP + N-Acetyl-alpha-D-glucosamine 1-phosphate <=> Diphosphate + UDP-N-acetyl-alpha-D-glucosamine (R00416, EC 2.7.7.23). Catalysed by bifunctional UDP-N-acetylglucosamine pyrophosphorylase / glucosamine-1-phosphate N-acetyltransferase: Tcur_0997.

Other genes on the map
- Tcur_4205: UDP-glucose 4-epimerase [K01784; EC 5.1.3.2]
- Tcur_3706: NAD-dependent epimerase/dehydratase [K01784; EC 5.1.3.2]
- Tcur_4448: NAD-dependent epimerase/dehydratase [K01784; EC 5.1.3.2]
- Tcur_0635: UDP-galactopyranose mutase [K01854; EC 5.4.99.9]
- Tcur_4063: Phosphomannomutase [K01840; EC 5.4.2.8]
- Tcur_4183: Glucose-1,6-bisphosphate synthase [K01840; EC 5.4.2.8]

Compounds on the reference map, across all species
UDP-glucose; UDP-N-acetyl-alpha-D-glucosamine; UDP-alpha-D-galactose; D-Fructose 6-phosphate; GDP-mannose; D-Glucose 1-phosphate; CMP-N-acetylneuraminate; UDP-glucuronate; UDP-N-acetyl-D-galactosamine; N-Acetylneuraminate; D-Mannose 6-phosphate; GDP-L-fucose; CDP-glucose; UDP-D-galacturonate; D-Mannose 1-phosphate; N-Acetyl-D-mannosamine; dTDP-4-dehydro-beta-L-rhamnose; dTDP-glucose; UDP-N-acetyl-D-mannosamine; CDP-4-dehydro-6-deoxy-D-glucose; GDP-4-dehydro-6-deoxy-D-mannose; CDP-abequose; UDP-L-iduronate; GDP-6-deoxy-D-talose; GDP-6-deoxy-D-mannose; dTDP-6-deoxy-beta-L-talose; dTDP-L-rhamnose; CDP-3,6-dideoxy-D-glucose; CDP-3,6-dideoxy-D-mannose; UDP-alpha-D-galactofuranose; dTDP-4-amino-4,6-dideoxy-D-glucose; CDP-4-dehydro-3,6-dideoxy-D-glucose; dTDP-4-amino-4,6-dideoxy-D-galactose; N-Acetyl-alpha-D-glucosamine 1-phosphate; UDP-N-acetyl-2-amino-2-deoxy-D-glucuronate; UDP-2-acetamido-4-dehydro-2,6-dideoxyglucose; UDP-2-acetamido-4-amino-2,4,6-trideoxy-alpha-D-glucose; dTDP-4-acetamido-4,6-dideoxy-D-glucose; UDP-N-acetyl-D-mannosaminouronate; dTDP-D-fucose; dTDP-4-oxo-6-deoxy-D-glucose; dTDP-3-oxo-6-deoxy-D-glucose; dTDP-3-amino-3,6-dideoxy-D-glucose; UDP-N-acetyl-D-galactosaminuronic acid; CDP-4-dehydro-3,6-dideoxy-D-glucose epimer; CDP-ascarylose; UDP-2,3-diacetamido-2,3-dideoxy-alpha-D-glucuronate; UDP-2,3-diacetamido-2,3-dideoxy-alpha-D-mannuronate; UDP-2-acetamido-2,6-dideoxy-beta-L-arabino-hexos-4-ulose; dTDP-3-amino-3,6-dideoxy-alpha-D-galactopyranose; dTDP-3-dehydro-6-deoxy-alpha-D-galactopyranose; UDP-4-amino-4,6-dideoxy-N-acetyl-beta-L-altrosamine; UDP-2,4-bis(acetamido)-2,4,6-trideoxy-beta-L-altropyranose; 2,4-Bis(acetamido)-2,4,6-trideoxy-beta-L-altropyranose; Pseudaminic acid; CMP-pseudaminic acid; dTDP-3-acetamido-3,6-dideoxy-alpha-D-galactopyranose; UDP-2-acetamido-3-amino-2,3-dideoxy-alpha-D-glucuronate; UDP-2-acetamido-2-deoxy-alpha-D-ribo-hex-3-uluronate; dTDP-4-acetamido-4,6-dideoxy-alpha-D-galactose; GDP-4-dehydro-3,6-dideoxy-alpha-D-mannose; GDP-beta-L-colitose; GDP-4-amino-4,6-dideoxy-alpha-D-mannose; GDP-4-acetamido-4,6-dideoxy-alpha-D-mannose; dTDP-alpha-D-fucofuranose; UDP-2-acetamido-2,6-dideoxy-beta-L-talose; UDP-2-acetamido-2,6-dideoxy-beta-L-lyxo-4-hexulose; UDP-N-acetyl-beta-L-fucosamine; UDP-2-acetamido-2-deoxy-alpha-D-galacturonamide; UDP-2,3-dideoxy-2-acetamido-3-acetamidino-alpha-D-mannuronic acid; UDP-2-acetamido-4-(D-alanylamino)-2,4,6-trideoxy-alpha-D-glucopyranose; UDP-2-acetamido-4-(D-alanylamino)-2,4,6-trideoxy-alpha-D-mannopyranose; 2-Acetamido-4-(D-alanylamino)-2,4,6-trideoxy-D-mannopyranose; 5-N-Acetyl-7-N-(D-alanyl)-legionaminic acid; CMP-5-N-acetyl-7-N-(D-alanyl)-legionaminic acid; UDP-2,4-diacetamido-2,4,6-trideoxy-beta-L-idose; UDP-2,4-diacetamido-2,4,6-trideoxy-beta-L-gulose; 2,4-Diacetamido-2,4,6-trideoxy-beta-L-gulose; 5,7-Diacetamido-3,5,7,9-tetradeoxy-L-glycero-D-galacto-non-2-ulosonic acid; CMP-5,7-diacetamido-3,5,7,9-tetradeoxy-L-glycero-D-galacto-non-2-ulosonic acid; dTDP-3-acetamido-3,6-dideoxy-alpha-D-glucose; UDP-2-acetamido-2,6-dideoxy-beta-L-mannose; UDP-2-acetamido-2,6-dideoxy-beta-L-glucose; UDP-2-acetamido-2,6-dideoxy-alpha-D-galactose; UDP-2-acetamido-2,6-dideoxy-alpha-D-glucose; UDP-2,6-dideoxy-2-acetamidino-beta-L-galactose; UDP-4-amino-4,6-dideoxy-N-acetyl-beta-L-idosamine; GDP-N-formyl-alpha-D-perosamine; UDP-2-acetamido-4-amino-2,4,6-trideoxy-D-galactose; UDP-2-acetamido-2-deoxy-L-altruronic acid

This pathway is O-Antigen nucleotide sugar biosynthesis - Thermomonospora curvata.
KEGG pathway tcu00541
Class: Metabolism > Glycan biosynthesis and metabolism

The O-antigen is a repetitive glycan polymer with a repeat unit of two to six sugar residues, and comprises the outermost and immunogenic domain of the lipopolysaccharide (map00540). Most of the sugar residues are derived from nucleotide sugars and the genes for their biosynthesis seem to be well conserved among Gram-negative bacterial species. They include UDP-sugars synthesized from Glc-1P via UDP-Glc or from GlcNAc-1P via UDP-GlcNAc, GDP-sugars synthesized from Fru-6P via GDP-Man, and dTDP-sugars and CDP-sugars synthesized from Glc-1P via dTDP-Glc and CDP-Glc, respectively. CMP-sugars are also synthesized from UDP-GlcNAc. The O-antigen nucleotide sugar biosynthesis genes often form gene clusters with glycosyltransferase genes and other processing genes such as for translocation and polymerization.

Related pathways
- Amino sugar and nucleotide sugar metabolism
